# Folate biosynthesis - Thalassoglobus polymorphus
KEGG pathway tpol00790
Organism: Thalassoglobus polymorphus (Prokaryotes > Bacteria > Planctomycetota > Thalassoglobus)
Derived from the reference map by orthology, which does not show that the pathway is active here.
Class: Metabolism > Metabolism of cofactors and vitamins

PreQ1 biosynthesis, GTP => 7-Aminomethyl-7-deazaguanine (module M00988, complete in this genome):
Step 1: GTP => Formamidopyrimidine nucleoside triphosphate. GTP + H2O <=> Formamidopyrimidine nucleoside triphosphate (R00428, EC 3.5.4.16). Catalysed by GTP cyclohydrolase IA: folE (Mal48_35860).
Step 2: Formamidopyrimidine nucleoside triphosphate => 2,5-Diaminopyrimidine nucleoside triphosphate. Formamidopyrimidine nucleoside triphosphate + H2O <=> 2,5-Diaminopyrimidine nucleoside triphosphate + Formate (R05046, EC 3.5.4.16). Catalysed by GTP cyclohydrolase IA: folE.
Step 3: 2,5-Diaminopyrimidine nucleoside triphosphate <=> 2,5-Diamino-6-(5'-triphosphoryl-3',4'-trihydroxy-2'-oxopentyl)-amino-4-oxopyrimidine (R05048, EC 3.5.4.16). Catalysed by GTP cyclohydrolase IA: folE.
Step 4: 2,5-Diamino-6-(5'-triphosphoryl-3',4'-trihydroxy-2'-oxopentyl)-amino-4-oxopyrimidine => 7,8-Dihydroneopterin 3'-triphosphate. 7,8-Dihydroneopterin 3'-triphosphate + H2O <=> 2,5-Diamino-6-(5'-triphosphoryl-3',4'-trihydroxy-2'-oxopentyl)-amino-4-oxopyrimidine (R04639, EC 3.5.4.16). Catalysed by GTP cyclohydrolase IA: folE.
Step 5: 7,8-Dihydroneopterin 3'-triphosphate => 6-Carboxy-5,6,7,8-tetrahydropterin. 7,8-Dihydroneopterin 3'-triphosphate + H2O <=> 6-Carboxy-5,6,7,8-tetrahydropterin + Acetaldehyde + Triphosphate (R09959, EC 4.1.2.50). Catalysed by 6-pyruvoyltetrahydropterin/6-carboxytetrahydropterin synthase: Mal48_03200, Mal48_04050.
Step 6: 6-Carboxy-5,6,7,8-tetrahydropterin => 7-Carboxy-7-carbaguanine. 6-Carboxy-5,6,7,8-tetrahydropterin <=> 7-Carboxy-7-carbaguanine + Ammonia (R10002, EC 4.3.99.3). Catalysed by 7-carboxy-7-deazaguanine synthase: queE (Mal48_21100).
Step 7: 7-Carboxy-7-carbaguanine => 7-Cyano-7-carbaguanine. 2 ATP + Ammonia + 7-Carboxy-7-carbaguanine <=> 2 AMP + 2 Diphosphate + 7-Cyano-7-carbaguanine (R09978, EC 6.3.4.20). Catalysed by 7-cyano-7-deazaguanine synthase: queC (Mal48_29250).
Step 8: 7-Cyano-7-carbaguanine => 7-Aminomethyl-7-carbaguanine. 7-Aminomethyl-7-carbaguanine + 2 NADP+ <=> 7-Cyano-7-carbaguanine + 2 NADPH + 2 H+ (R07605, EC 1.7.1.13). Catalysed by 7-cyano-7-deazaguanine reductase: queF (Mal48_30480).

Molybdenum cofactor biosynthesis, GTP => molybdenum cofactor (module M00880, complete in this genome):
Step 1: GTP => (8S)-3',8-Cyclo-7,8-dihydroguanosine 5'-triphosphate. GTP + S-Adenosyl-L-methionine + Reduced acceptor <=> (8S)-3',8-Cyclo-7,8-dihydroguanosine 5'-triphosphate + 5'-Deoxyadenosine + L-Methionine + Acceptor (R09394, EC 4.1.99.22). Catalysed by GTP 3',8-cyclase: moaA_1 (Mal48_23320).
Step 2: (8S)-3',8-Cyclo-7,8-dihydroguanosine 5'-triphosphate => Precursor Z. (8S)-3',8-Cyclo-7,8-dihydroguanosine 5'-triphosphate + H2O <=> Precursor Z + Diphosphate (R11372, EC 4.6.1.17). Catalysed by cyclic pyranopterin monophosphate synthase: moaC1 (Mal48_44140).
Step 3: Precursor Z => Molybdopterin. Precursor Z + 2 Thiocarboxy-[sulfur-carrier protein] <=> Molybdopterin + 2 Sulfur-carrier protein (R09395, EC 2.8.1.12). Catalysed by molybdopterin synthase catalytic subunit: moaE (Mal48_35810).
Step 4: Molybdopterin => Adenylated molybdopterin. ATP + Molybdopterin <=> Diphosphate + Adenylated molybdopterin (R09726, EC 2.7.7.75). Catalysed by molybdopterin adenylyltransferase: mog (Mal48_17850).
Step 5: Adenylated molybdopterin => Molybdoenzyme molybdenum cofactor. Adenylated molybdopterin + Molybdate <=> Molybdoenzyme molybdenum cofactor + AMP + H2O (R09735, EC 2.10.1.1). Catalysed by molybdopterin molybdotransferase: moeA_1 (Mal48_18280), moeA_2 (Mal48_33970), moeA_3 (Mal48_34040).

Tetrahydrofolate biosynthesis, GTP => THF (module M00126, partly present):
Step 1: GTP => Formamidopyrimidine nucleoside triphosphate. Reaction R00428 (folE), as in step 1 of module M00988.
Step 2: Formamidopyrimidine nucleoside triphosphate => 2,5-Diaminopyrimidine nucleoside triphosphate. Reaction R05046 (folE), as in step 2 of module M00988.
Step 3: 2,5-Diaminopyrimidine nucleoside triphosphate => 2,5-Diamino-6-(5'-triphosphoryl-3',4'-trihydroxy-2'-oxopentyl)-amino-4-oxopyrimidine. Reaction R05048 (folE), as in step 3 of module M00988.
Step 4: 2,5-Diamino-6-(5'-triphosphoryl-3',4'-trihydroxy-2'-oxopentyl)-amino-4-oxopyrimidine => 7,8-Dihydroneopterin 3'-triphosphate. Reaction R04639 (folE), as in step 4 of module M00988.
Step 5: 7,8-Dihydroneopterin 3'-triphosphate => Dihydroneopterin phosphate. Reaction R04638. No gene is listed for this step.
Step 6: Dihydroneopterin phosphate => 7,8-Dihydroneopterin. Reaction R04621. No gene is listed for this step.
- Alternative to steps 5-6: 7,8-Dihydroneopterin 3'-triphosphate => 7,8-Dihydroneopterin. 7,8-Dihydroneopterin 3'-triphosphate + 3 H2O <=> 7,8-Dihydroneopterin + 3 Orthophosphate (R04620, EC 3.1.3.1). Catalysed by alkaline phosphatase D: phoD_2 (Mal48_19060).
Step 7: 7,8-Dihydroneopterin => 6-(Hydroxymethyl)-7,8-dihydropterin. Reaction R03504. No gene is listed for this step.
Step 8: 6-(Hydroxymethyl)-7,8-dihydropterin => 6-Hydroxymethyl-7,8-dihydropterin diphosphate. ATP + 6-(Hydroxymethyl)-7,8-dihydropterin <=> AMP + 6-Hydroxymethyl-7,8-dihydropterin diphosphate (R03503, EC 2.7.6.3). Catalysed by 2-amino-4-hydroxy-6-hydroxymethyldihydropteridine diphosphokinase: folK (Mal48_11070), sulD (Mal48_29540).
Step 9: From the product of step 7: 6-(Hydroxymethyl)-7,8-dihydropterin => Dihydropteroate. 6-(Hydroxymethyl)-7,8-dihydropterin + 4-Aminobenzoate <=> Dihydropteroate + H2O (R03066, EC 2.5.1.15). Catalysed by dihydropteroate synthase: folP (Mal48_41660).
Step 10: From the product of step 8: 6-Hydroxymethyl-7,8-dihydropterin diphosphate => Dihydropteroate. 6-Hydroxymethyl-7,8-dihydropterin diphosphate + 4-Aminobenzoate <=> Diphosphate + Dihydropteroate (R03067, EC 2.5.1.15). Catalysed by dihydropteroate synthase: folP.
Step 11: Dihydropteroate => Dihydrofolate. ATP + Dihydropteroate + L-Glutamate <=> ADP + Orthophosphate + Dihydrofolate (R02237, EC 6.3.2.12, 6.3.2.17). Catalysed by dihydrofolate synthase / folylpolyglutamate synthase: Mal48_18920.
Step 12: Dihydrofolate <=> Tetrahydrofolate. Reaction R00936 or R00939. No gene is listed for this step.

Further reactions:
- GTP => 2,5-Diamino-6-(5-phospho-D-ribosylamino)pyrimidin-4(3H)-one. GTP + 4 H2O <=> Formate + 2,5-Diamino-6-(5-phospho-D-ribosylamino)pyrimidin-4(3H)-one + 2 Orthophosphate (R00425, EC 3.5.4.25). Catalysed by 3,4-dihydroxy 2-butanone 4-phosphate synthase / GTP cyclohydrolase II: ribBA (Mal48_04560).
- 7,8-Dihydroneopterin 3'-triphosphate => 6-Pyruvoyltetrahydropterin. 7,8-Dihydroneopterin 3'-triphosphate <=> 6-Pyruvoyltetrahydropterin + Triphosphate (R04286, EC 4.2.3.12). Catalysed by 6-pyruvoyltetrahydropterin/6-carboxytetrahydropterin synthase: Mal48_03200, Mal48_04050.
- 7,8-Dihydroneopterin 3'-triphosphate <=> 7,8-Dihydromonapterin 3'-triphosphate (R11082, EC 5.1.99.7). Catalysed by D-erythro-7,8-dihydroneopterin triphosphate epimerase: folX (Mal48_11080).
- Tetrahydrofolate <=> THF-L-glutamate. ATP + Tetrahydrofolate + L-Glutamate <=> ADP + Orthophosphate + THF-L-glutamate (R00942, EC 6.3.2.17). Catalysed by dihydrofolate synthase / folylpolyglutamate synthase: Mal48_18920.
- 4a-Hydroxytetrahydrobiopterin => Dihydrobiopterin. 4a-Hydroxytetrahydrobiopterin <=> Dihydrobiopterin + H2O (R04734, EC 4.2.1.96). Catalysed by 4a-hydroxytetrahydrobiopterin dehydratase: Mal48_24970.
- Molybdoenzyme molybdenum cofactor => Guanylyl molybdenum cofactor. Molybdoenzyme molybdenum cofactor + GTP <=> Guanylyl molybdenum cofactor + Diphosphate (R11581, EC 2.7.7.77). Catalysed by molybdenum cofactor guanylyltransferase: mobA (Mal48_28780).
- Chorismate => 4-Amino-4-deoxychorismate. Chorismate + L-Glutamine <=> 4-Amino-4-deoxychorismate + L-Glutamate (R01716, EC 2.6.1.85). Catalysed by para-aminobenzoate synthetase component I: pabB (Mal48_29500).
- 5,6,7,8-Tetrahydromethanopterin => Tetrahydrosarcinapterin. ATP + 5,6,7,8-Tetrahydromethanopterin + L-Glutamate <=> ADP + Orthophosphate + Tetrahydrosarcinapterin (R09594, EC 6.3.2.33). Catalysed by tetrahydromethanopterin:alpha-L-glutamate ligase: rimK_1 (Mal48_26090).
- 5-Phospho-alpha-D-ribose 1-diphosphate + 4-Hydroxybenzoate => 4-(beta-D-Ribofuranosyl)phenol 5'-phosphate. 5-Phospho-alpha-D-ribose 1-diphosphate + 4-Hydroxybenzoate <=> 4-(beta-D-Ribofuranosyl)phenol 5'-phosphate + CO2 + Diphosphate (R11102, EC 2.4.2.54). Catalysed by beta-ribofuranosylaminobenzene 5'-phosphate synthase: Mal48_46960.
- THF-polyglutamate <=> THF-polyglutamate. ATP + THF-polyglutamate(n) + L-Glutamate <=> ADP + Orthophosphate + THF-polyglutamate(n+1) (R04241, EC 6.3.2.17). Catalysed by dihydrofolate synthase / folylpolyglutamate synthase: Mal48_18920.

Compounds on the reference map, across all species:
GTP; Tetrahydrofolate; 5-Phospho-alpha-D-ribose 1-diphosphate; 4-Hydroxybenzoate; Chorismate; Glycolaldehyde; Dihydrobiopterin; Tetrahydrobiopterin; Dihydrofolate; Folate; 4-Aminobenzoate; Sepiapterin; Dihydropteroate; 5,6,7,8-Tetrahydromethanopterin; 6-(Hydroxymethyl)-7,8-dihydropterin; 2,5-Diamino-6-(5-phospho-D-ribosylamino)pyrimidin-4(3H)-one; Pyrimidodiazepine; 7,8-Dihydrobiopterin; THF-polyglutamate; 6-Pyruvoyltetrahydropterin; 6-Lactoyl-5,6,7,8-tetrahydropterin; 6-Hydroxymethyl-7,8-dihydropterin diphosphate; 7,8-Dihydroneopterin; 7,8-Dihydroneopterin 3'-triphosphate; Formamidopyrimidine nucleoside triphosphate; 2,5-Diaminopyrimidine nucleoside triphosphate; Molybdopterin; Dihydroneopterin phosphate; Neopterin; 7,8-Dihydromethanopterin; 2,5-Diamino-6-(5'-triphosphoryl-3',4'-trihydroxy-2'-oxopentyl)-amino-4-oxopyrimidine; Biopterin; THF-L-glutamate; 4-Amino-4-deoxychorismate; 4a-Hydroxytetrahydrobiopterin; 7-Cyano-7-carbaguanine; 7-Aminomethyl-7-carbaguanine; Molybdoenzyme molybdenum cofactor; Precursor Z; Tetrahydrosarcinapterin; Adenylated molybdopterin; Guanylyl molybdenum cofactor; 6-Carboxy-5,6,7,8-tetrahydropterin; 7-Carboxy-7-carbaguanine; L-threo-Tetrahydrobiopterin; 4-(beta-D-Ribofuranosyl)aniline 5'-phosphate; N-[(7,8-Dihydropterin-6-yl)methyl]-4-(beta-D-ribofuranosyl)aniline 5'-phosphate; 7,8-Dihydroneopterin 2'-phosphate; 7,8-Dihydroneopterin 2',3'-cyclic phosphate; 5,6,7,8-Tetrahydromonapterin; 7,8-Dihydromonapterin; 7,8-Dihydroxanthopterin; 7,8-Dihydromonapterin 3'-triphosphate; 4-(beta-D-Ribofuranosyl)phenol 5'-phosphate; (8S)-3',8-Cyclo-7,8-dihydroguanosine 5'-triphosphate; Cytidylyl molybdenum cofactor; Thio-molybdenum cofactor; 6-(1'-Hydroxy-2'-oxopropyl)-tetrahydropterin

Modules complete in this genome:
- Molybdenum cofactor biosynthesis, GTP => molybdenum cofactor (M00880)
- PreQ1 biosynthesis, GTP => 7-Aminomethyl-7-deazaguanine (M00988)

Related pathways:
- Purine metabolism; Benzoate degradation; Phenylalanine, tyrosine and tryptophan biosynthesis; One carbon pool by folate; Methane metabolism
